Pentose phosphate pathway in Marisediminicola antarctica ZS314

Genome GCF_009930795.1 (Actinomycetota); 7 of 8 orthologous groups present.

- Zwf, Glucose-6-phosphate dehydrogenase (COG0364; EC 1.1.1.49): BHD05_RS09250 (WP_161886172.1, 466 aa), BHD05_RS10705 (WP_161886417.1, 513 aa)
- Pgl, 6-phosphogluconolactonase (COG0363; EC 3.1.1.31): BHD05_RS10695 (WP_161886415.1, 256 aa)
- Gnd, 6-phosphogluconate dehydrogenase (COG0362; EC 1.1.1.44): BHD05_RS06300 (WP_161885679.1, 486 aa)
- Rpe, Ribulose-5-phosphate 3-epimerase (COG0036; EC 5.1.3.1): BHD05_RS10515 (WP_161886382.1, 220 aa)
- RpiB, Ribose 5-phosphate isomerase B (COG0698; EC 5.3.1.6): BHD05_RS08785 (WP_161886099.1, 171 aa)
- TktA, Transketolase (COG0021; EC 2.2.1.1): BHD05_RS10720 (WP_161886420.1, 702 aa)
- TalB, Transaldolase (COG0176; EC 2.2.1.2): BHD05_RS10715 (WP_161886419.1, 371 aa)
Not found in this genome: RpiA (COG0120)
